L-tryptophan degradation via pyruvate pathway in Desulforamulus hydrothermalis Lam5 = DSM 18033

Class: Amino-acid degradation. Proteins placed by automatic annotation (unreviewed entries).

Sub-pathway: indole and pyruvate from L-tryptophan
Step 1 of 1: tryptophanase (EC 4.1.99.1). Genes: tnaA (DESHY_60201, K8E0E0), tnaA (DESHY_110492, K8EFS6)
  L-tryptophan + H2O = indole + pyruvate + NH4(+) [RHEA:19553]
